Isoprenoid biosynthesis in Modestobacter marinus BC501

Genome GCF_000306785.1 (Actinomycetota); 12 of 18 orthologous groups present.

- GlpA, Glycerol-3-phosphate dehydrogenase (COG0578; EC 1.1.5.3): MODMU_RS01310 (WP_166503356.1, 511 aa), MODMU_RS26215 (WP_014743458.1, 576 aa)
- GpsA, Glycerol-3-phosphate dehydrogenase (COG0240; EC 1.1.1.94): MODMU_RS21025 (WP_014742403.1, 331 aa)
- DAK1, Dihydroxyacetone kinase (COG2376; EC 2.7.1.29;EC 2.7.1.121): MODMU_RS24670 (WP_014743133.1, 333 aa), MODMU_RS24675 (WP_014743134.1, 214 aa)
- Idi, Isopentenyldiphosphate isomerase (COG1443; EC 5.3.3.2): MODMU_RS06855 (WP_231851777.1, 179 aa)
- LldD, Isopentenyl-diphosphate delta-isomerase (COG1304; EC 5.3.3.2): MODMU_RS02485 (WP_014738587.1, 432 aa), MODMU_RS16720 (WP_014741500.1, 385 aa), MODMU_RS17435 (WP_014741642.1, 404 aa), MODMU_RS25530 (WP_014743316.1, 433 aa)
- Dxr, 1-deoxy-D-xylulose 5-phosphate reductoisomerase (COG0743; EC 1.1.1.267): MODMU_RS20705 (WP_014742337.1, 398 aa)
- IspA, Geranylgeranyl pyrophosphate synthase (COG0142; EC 2.5.1.10): MODMU_RS16695 (WP_014741494.1, 382 aa), MODMU_RS23490 (WP_014742893.1, 326 aa)
- IspD, 2-C-methyl-D-erythritol 4-phosphate cytidylyltransferase (COG1211; EC 2.7.7.60): MODMU_RS03655 (WP_041794919.1, 219 aa), MODMU_RS22600 (WP_014742716.1, 227 aa)
- IspE, 4-diphosphocytidyl-2-C-methyl-D-erythritol 2-phosphate synthase (COG1947; EC 2.7.1.148): MODMU_RS04580 (WP_014739007.1, 322 aa)
- IspF, 2-C-methyl-D-erythritol 2,4-cyclodiphosphate synthase (COG0245; EC 4.6.1.12): MODMU_RS03660 (WP_041794921.1, 168 aa)
- IspG, 4-hydroxy-3-methylbut-2-enyl diphosphate synthase IspG/GcpE (COG0821; EC 1.17.7.1;EC 1.17.7.3): MODMU_RS20695 (WP_014742335.1, 378 aa)
- IspH, 4-Hydroxy-3-methylbut-2-enyl diphosphate reductase IspH (COG0761; EC 1.17.7.4): MODMU_RS05115 (WP_014739118.1, 323 aa)
Not found in this genome: GldA (COG0371), PksG (COG3425), HMG1 (COG1257), ERG12 (COG1577), ERG8 (COG3890), MVD1 (COG3407)
